Organism: Limisphaera ngatamarikiensis. Proteins placed by automatic annotation (unreviewed entries).

Sub-pathway: pyridoxine 5'-phosphate from D-erythrose 4-phosphate
Step 5 of 5: pyridoxine 5'-phosphate synthase (EC 2.6.99.2). Genes: pdxJ (G4L39_14420, A0A6M1S5R5)
  3-amino-2-oxopropyl phosphate + 1-deoxy-D-xylulose 5-phosphate = pyridoxine 5'-phosphate + phosphate + 2 H2O + H(+) [RHEA:15265]

Pathway: pyridoxine 5'-phosphate biosynthesis (cofactor biosynthesis) in Limisphaera ngatamarikiensis.
